Organism: Sphagnum fallax
Source: SfallaxCyc enzyme list, placed on PMN pathways by enzyme name (computationally predicted pathway/genome database)

Reactions in order:
1. UDP-α-D-glucose <=> UDP-α-D-galactose (EC 5.1.3.2)
   enzyme: UDP-glucose 4-epimerase, encoded by Sphfalx13G047400, Sphfalx06G122000, Sphfalx14G026700, Sphfalx07G015400, Sphfalx07G021900, Sphfalx16G075200, Sphfalx03G128900

Genes (7): Sphfalx13G047400, Sphfalx06G122000, Sphfalx14G026700, Sphfalx07G015400, Sphfalx07G021900, Sphfalx16G075200, Sphfalx03G128900

The pathway described above is: UDP-α-D-galactose biosynthesis

Identifier: PWY-7344
Synonyms: UDP-D-galactose biosynthesis
Pathway class: UDP-sugar Biosynthesis
Linked pathways: UDP-α-D-glucose -> UDP-α-D-glucose biosynthesis I
Evidence in the reference record: experimental

Summary (from the reference record of this pathway):
UDP-α-D-galactose is the activated form of D-galactopyranose. While it is often produced as an intermediate of galactose catabolism (see D-galactose degradation I (Leloir pathway)), this nucleotide sugar is also involved in the production of many types of polysaccharides, glycans, and glycoconjugates in both prokaryotes and eukaryotes. In prokaryotes, UDP-α-D-galactose is a common precursor for O-antigens and S-layer polysaccharides (see superpathway of UDP-glucose-derived O-antigen building blocks biosynthesis), protein glycosylation (see for example protein O-glycosylation (bacterial)) and cell wall polymers (see mycolyl-arabinogalactan-peptidoglycan complex biosynthesis). A few examples for eukaryotic polysaccharides whose biosynthesis requires UDP-α-D-galactose include xyloglucans (xyloglucan biosynthesis), glycolipids (galactolipid biosynthesis I), glycosaminoglycans (glycosaminoglycan-protein linkage region biosynthesis), glycoalkaloids (α-solanine/α-chaconine biosynthesis), fagopyritols (A series fagopyritols biosynthesis) and saponins (soybean saponin I biosynthesis).
